Organism: Novosphingobium malaysiense. Proteins placed by automatic annotation (unreviewed entries).

Sub-pathway: L-cysteine from L-serine
Step 2 of 2: cysteine synthase (EC 2.5.1.47). Genes: LK12_10555 (A0A0B1ZJM2)
  O-acetyl-L-serine + hydrogen sulfide = L-cysteine + acetate [RHEA:14829]

Pathway: L-cysteine biosynthesis (amino-acid biosynthesis) in Novosphingobium malaysiense.
